Myo-inositol biosynthesis in Apostasia shenzhenica

Class: Polyol metabolism. Proteins placed by automatic annotation (unreviewed entries).

Sub-pathway: myo-inositol from D-glucose 6-phosphate
Step 1 of 2: inositol-3-phosphate synthase (EC 5.5.1.4). Genes: AXF42_Ash004087 (A0A2I0A1Y3)
  D-glucose 6-phosphate = 1D-myo-inositol 3-phosphate [RHEA:10716]
Step 2 of 2: inositol-phosphate phosphatase (EC 3.1.3.25). Genes: IMP3 (AXF42_Ash012940, A0A2I0ARP3), IMPL1 (AXF42_Ash005079, A0A2I0B8E9)
  a myo-inositol phosphate + H2O = myo-inositol + phosphate [RHEA:24056]
